Purine nucleoside salvage in Marinobacter nauticus

Class: Purine metabolism. Proteins placed by automatic annotation (unreviewed entries).

Member: S-methyl-5'-thioinosine phosphorylase (EC 2.4.2.44). Genes: BEE62_12475 (A0A1M2UZS2)
  S-methyl-5'-thioinosine + phosphate = 5-(methylsulfanyl)-alpha-D-ribose 1-phosphate + hypoxanthine [RHEA:30643]
